Organism: Hydrogenophaga aromaticivorans. Proteins placed by automatic annotation (unreviewed entries).

Sub-pathway: L-seryl-tRNA(Sec) from L-serine and tRNA(Sec)
Step 1 of 1: serine--tRNA ligase (EC 6.1.1.11). Genes: serS (F3K02_23400, A0A7Y8L008)
  tRNA(Sec) + L-serine + ATP = L-seryl-tRNA(Sec) + AMP + diphosphate + H(+) [RHEA:42580]
  tRNA(Ser) + L-serine + ATP = L-seryl-tRNA(Ser) + AMP + diphosphate + H(+) [RHEA:12292]

Pathway: selenocysteinyl-tRNA(Sec) biosynthesis (aminoacyl-trna biosynthesis) in Hydrogenophaga aromaticivorans.
